MapMan bin: Cell division > cell cycle organisation > chromosome segregation > kinetochore proteins > NDC80 outer kinetochore complex
Species: Zea mays
Database: MapMan bin assignment (MapMan store resource 537)
Identifier: 13.2.3.3.2
Parent bin: Cell division > cell cycle organisation > chromosome segregation > kinetochore proteins
Child terms with annotated genes: Cell division > cell cycle organisation > chromosome segregation > kinetochore proteins > NDC80 outer kinetochore complex > component NDC80 (6); Cell division > cell cycle organisation > chromosome segregation > kinetochore proteins > NDC80 outer kinetochore complex > component NUF2 (1); Cell division > cell cycle organisation > chromosome segregation > kinetochore proteins > NDC80 outer kinetochore complex > component SPC25 (3); Cell division > cell cycle organisation > chromosome segregation > kinetochore proteins > NDC80 outer kinetochore complex > component MUN/SPC24 (2)

Cell division > cell cycle organisation > chromosome segregation > kinetochore proteins > NDC80 outer kinetochore complex > component NDC80 (6):
Zm00001d016122, LOC100285210, Zm00001d021568, Zm00001d020942, Zm00001d021028, Zm00001d014591

Cell division > cell cycle organisation > chromosome segregation > kinetochore proteins > NDC80 outer kinetochore complex > component NUF2 (1):
- LOC100283696 (nuf2 family protein)

Cell division > cell cycle organisation > chromosome segregation > kinetochore proteins > NDC80 outer kinetochore complex > component SPC25 (3):
LOC100191249, LOC100280185, LOC100216610

Cell division > cell cycle organisation > chromosome segregation > kinetochore proteins > NDC80 outer kinetochore complex > component MUN/SPC24 (2):
LOC100274670 LOC100277987
